MapMan bin: External stimuli response > carbon dioxide > sensing and signalling > signal transducer kinase (OST1)
Species: Glycine max
Database: MapMan bin assignment (MapMan store resource 533)
Identifier: 26.2.1.3
Parent bin: External stimuli response > carbon dioxide > sensing and signalling

Genes assigned to this bin (4):
LOC100786389, LOC100796253, LOC100804702, LOC100806771
